# Protein export - Tenacibaculum vairaonense
KEGG pathway tvai03060
Organism: Tenacibaculum vairaonense (Prokaryotes > Bacteria > Bacteroidota > Tenacibaculum)
The steps and any description are KEGG's general ones. This genome's genes are matched to them by orthology.
Only part of this genome's gene assignments is listed here.
Class: Genetic Information Processing > Folding, sorting and degradation

[Genes]
* secY (T19A02B_2032): preprotein translocase subunit SecY [K03076]
* lspA (T19A02B_3630): signal peptidase II [K03101; EC 3.4.23.36]
* ffh (T19A02B_1258): signal recognition particle subunit SRP54 [K03106; EC 3.6.5.4]
* ftsY (T19A02B_1901): fused signal recognition particle receptor [K03110]
* tatA (T19A02B_2555): sec-independent protein translocase protein TatA [K03116]
* tatA (T19A02B_2983): sec-independent protein translocase protein TatA [K03116]
* tatC (T19A02B_0927): sec-independent protein translocase protein TatC [K03118]
* yidC (T19A02B_0511): YidC/Oxa1 family membrane protein insertase [K03217]
* secF (T19A02B_2520): SecD/SecF fusion protein [K12257]
